Organism: Jaculus jaculus. Proteins placed by automatic annotation (unreviewed entries).

Member: thymidylate synthase (EC 2.1.1.45). Genes: Tyms (A0A8C5L9F7)
  dUMP + (6R)-5,10-methylene-5,6,7,8-tetrahydrofolate = 7,8-dihydrofolate + dTMP [RHEA:12104]
Other members. Genes: Tyms (A0A8C5L8Q0)

Pathway: dTTP biosynthesis (pyrimidine metabolism) in Jaculus jaculus.
